Pyridoxine 5'-phosphate biosynthesis in Microbispora rosea

Class: Cofactor biosynthesis. Proteins placed by automatic annotation (unreviewed entries).

Sub-pathway: pyridoxine 5'-phosphate from D-erythrose 4-phosphate
Step 3 of 5: phosphoserine transaminase (EC 2.6.1.52). Genes: serC (SAMN05421833_119149, A0A1N7EV64)
  O-phospho-L-serine + 2-oxoglutarate = 3-phosphooxypyruvate + L-glutamate [RHEA:14329]
  4-(phosphooxy)-L-threonine + 2-oxoglutarate = (R)-3-hydroxy-2-oxo-4-phosphooxybutanoate + L-glutamate [RHEA:16573]
